A KEGG organism pathway
Organism: Chryseobacterium indologenes (Prokaryotes > Bacteria > Bacteroidota > Chryseobacterium)
The steps and any description are KEGG's general ones. This genome's genes are matched to them by orthology.

## Reactions
- 1,2-Diacyl-sn-glycerol => Phosphatidate. ATP + 1,2-Diacyl-sn-glycerol <=> ADP + Phosphatidate (R02240, EC 2.7.1.107). Catalysed by diacylglycerol kinase (ATP): CEQ15_03705.
- Phosphatidylcholine => Choline phosphate + 1,2-Diacyl-sn-glycerol. Phosphatidylcholine + H2O <=> 1,2-Diacyl-sn-glycerol + Choline phosphate (R01312, EC 3.1.4.3). Catalysed by phospholipase C: CEQ15_16380.
- sn-Glycerol 3-phosphate <=> Glycerone phosphate. sn-Glycerol 3-phosphate + NAD+ <=> Glycerone phosphate + NADH + H+ (R00842, EC 1.1.1.94). Catalysed by glycerol-3-phosphate dehydrogenase (NAD(P)+): CEQ15_22325.
- 1-Acyl-sn-glycerol 3-phosphate => Phosphatidate. Phosphatidate + CoA <=> 1-Acyl-sn-glycerol 3-phosphate + Acyl-CoA (R02241, EC 2.3.1.51). Catalysed by 1-acyl-sn-glycerol-3-phosphate acyltransferase: CEQ15_21440.
- sn-Glycerol 3-phosphate <=> Glycerone phosphate. sn-Glycerol 3-phosphate + NADP+ <=> Glycerone phosphate + NADPH + H+ (R00844, EC 1.1.1.94). Catalysed by glycerol-3-phosphate dehydrogenase (NAD(P)+): CEQ15_22325.
- sn-Glycerol 3-phosphate <=> Glycerone phosphate. sn-Glycerol 3-phosphate + FAD <=> Glycerone phosphate + FADH2 (R00848, EC 1.1.5.3). Catalysed by glycerol-3-phosphate dehydrogenase: CEQ15_20410.
- sn-Glycerol 3-phosphate => CDP-glycerol. CTP + sn-Glycerol 3-phosphate <=> Diphosphate + CDP-glycerol (R00856, EC 2.7.7.39). Catalysed by glycerol-3-phosphate cytidylyltransferase: CEQ15_03140.
- Phosphatidylethanolamine => Ethanolamine phosphate + 1,2-Diacyl-sn-glycerol. Phosphatidylethanolamine + H2O <=> 1,2-Diacyl-sn-glycerol + Ethanolamine phosphate (R02052, EC 3.1.4.3). Catalysed by phospholipase C: CEQ15_16380.
- Phosphatidylglycerol => 1,2-Diacyl-sn-glycerol + 1,2-Diacyl-sn-glycerol. Phosphatidylglycerol + H2O <=> 1,2-Diacyl-sn-glycerol + sn-Glycerol 3-phosphate (R02027, EC 3.1.4.3). Catalysed by phospholipase C: CEQ15_16380.

The pathway described above: Glycerophospholipid metabolism - Chryseobacterium indologenes
KEGG pathway cio00564
Class: Metabolism > Lipid metabolism

## Modules complete in this genome
- Phosphatidylethanolamine (PE) biosynthesis, PA => PS => PE (M00093)
